A KEGG organism pathway
Organism: Hartmannibacter diazotrophicus (Prokaryotes > Bacteria > Alphaproteobacteria > Hartmannibacter)
The steps and any description are KEGG's general ones. This genome's genes are matched to them by orthology.

## Reaction sequence 1 (genes listed for only part of it)
1) D-Glyceraldehyde 3-phosphate + Pyruvate <=> 1-Deoxy-D-xylulose 5-phosphate. Pyruvate + D-Glyceraldehyde 3-phosphate <=> 1-Deoxy-D-xylulose 5-phosphate + CO2 (R05636, EC 2.2.1.7). Catalysed by 1-deoxy-D-xylulose-5-phosphate synthase: dxs_2 (HDIA_1210).
2) 1-Deoxy-D-xylulose 5-phosphate => 2-C-Methyl-D-erythritol 4-phosphate. 2-C-Methyl-D-erythritol 4-phosphate + NADP+ <=> 1-Deoxy-D-xylulose 5-phosphate + NADPH + H+ (R05688, EC 1.1.1.267). Catalysed by 1-deoxy-D-xylulose-5-phosphate reductoisomerase: dxr (HDIA_1400).
3) 2-C-Methyl-D-erythritol 4-phosphate => 4-(Cytidine 5'-diphospho)-2-C-methyl-D-erythritol. 2-C-Methyl-D-erythritol 4-phosphate + CTP <=> 4-(Cytidine 5'-diphospho)-2-C-methyl-D-erythritol + Diphosphate (R05633, EC 2.7.7.60). Catalysed by 2-C-methyl-D-erythritol 4-phosphate cytidylyltransferase / 2-C-methyl-D-erythritol 2,4-cyclodiphosphate synthase: ispF (HDIA_2320).
4) 4-(Cytidine 5'-diphospho)-2-C-methyl-D-erythritol => 2-Phospho-4-(cytidine 5'-diphospho)-2-C-methyl-D-erythritol. 4-(Cytidine 5'-diphospho)-2-C-methyl-D-erythritol + ATP <=> 2-Phospho-4-(cytidine 5'-diphospho)-2-C-methyl-D-erythritol + ADP (R05634, EC 2.7.1.148). Catalysed by 4-diphosphocytidyl-2-C-methyl-D-erythritol kinase: ispE (HDIA_1169).
5) 2-Phospho-4-(cytidine 5'-diphospho)-2-C-methyl-D-erythritol => 2-C-Methyl-D-erythritol 2,4-cyclodiphosphate. 2-Phospho-4-(cytidine 5'-diphospho)-2-C-methyl-D-erythritol <=> 2-C-Methyl-D-erythritol 2,4-cyclodiphosphate + CMP (R05637, EC 4.6.1.12). Catalysed by 2-C-methyl-D-erythritol 4-phosphate cytidylyltransferase / 2-C-methyl-D-erythritol 2,4-cyclodiphosphate synthase: ispF.
6) 2-C-Methyl-D-erythritol 2,4-cyclodiphosphate => 1-Hydroxy-2-methyl-2-butenyl 4-diphosphate. 2-C-Methyl-D-erythritol 2,4-cyclodiphosphate + 2 Reduced ferredoxin <=> 1-Hydroxy-2-methyl-2-butenyl 4-diphosphate + H2O + 2 Oxidized ferredoxin (R08689, EC 1.17.7.1). Catalysed by (E)-4-hydroxy-3-methylbut-2-enyl-diphosphate synthase: ispG (HDIA_0272). Alternatively: 1-Hydroxy-2-methyl-2-butenyl 4-diphosphate + H2O + Oxidized flavodoxin <=> 2-C-Methyl-D-erythritol 2,4-cyclodiphosphate + Reduced flavodoxin (R10859, EC 1.17.7.3). Catalysed by (E)-4-hydroxy-3-methylbut-2-enyl-diphosphate synthase: ispG.
7) 1-Hydroxy-2-methyl-2-butenyl 4-diphosphate => Isopentenyl diphosphate. 1-Hydroxy-2-methyl-2-butenyl 4-diphosphate + 2 Reduced ferredoxin + 2 H+ <=> Isopentenyl diphosphate + 2 Oxidized ferredoxin + H2O (R05884, EC 1.17.7.4). Catalysed by 4-hydroxy-3-methylbut-2-en-1-yl diphosphate reductase: ispH (HDIA_1256).
8) Isopentenyl diphosphate <=> Dimethylallyl diphosphate. Reaction R01123. No gene is listed for this step.

## Reaction sequence 2 (genes listed for only part of it)
1) Dimethylallyl diphosphate + Isopentenyl diphosphate => Geranyl diphosphate. Dimethylallyl diphosphate + Isopentenyl diphosphate <=> Diphosphate + Geranyl diphosphate (R01658, EC 2.5.1.1). Catalysed by farnesyl diphosphate synthase: ispA (HDIA_0270).
2) Geranyl diphosphate + Isopentenyl diphosphate => trans,trans-Farnesyl diphosphate. Geranyl diphosphate + Isopentenyl diphosphate <=> Diphosphate + trans,trans-Farnesyl diphosphate (R02003, EC 2.5.1.10). Catalysed by farnesyl diphosphate synthase: ispA.
3) trans,trans-Farnesyl diphosphate + Isopentenyl diphosphate => Geranylgeranyl diphosphate. Reaction R02061. No gene is listed for this step.

## Further reactions
  Acetyl-CoA <=> Acetoacetyl-CoA. 2 Acetyl-CoA <=> CoA + Acetoacetyl-CoA (R00238, EC 2.3.1.9). Catalysed by acetyl-CoA C-acetyltransferase: phbA (HDIA_0265), thlA (HDIA_1851), fadA (HDIA_4786).
  1-Hydroxy-2-methyl-2-butenyl 4-diphosphate => Dimethylallyl diphosphate. Dimethylallyl diphosphate + 2 Oxidized ferredoxin + H2O <=> 1-Hydroxy-2-methyl-2-butenyl 4-diphosphate + 2 Reduced ferredoxin + 2 H+ (R08210, EC 1.17.7.4). Catalysed by 4-hydroxy-3-methylbut-2-en-1-yl diphosphate reductase: ispH.
  trans,trans-Farnesyl diphosphate => di-trans,poly-cis-Undecaprenyl diphosphate. trans,trans-Farnesyl diphosphate + 8 Isopentenyl diphosphate <=> di-trans,poly-cis-Undecaprenyl diphosphate + 8 Diphosphate (R06447, EC 2.5.1.31). Catalysed by undecaprenyl diphosphate synthase: uppS (HDIA_1398).
  trans,trans-Farnesyl diphosphate => all-trans-Octaprenyl diphosphate. trans,trans-Farnesyl diphosphate + 5 Isopentenyl diphosphate <=> all-trans-Octaprenyl diphosphate + 5 Diphosphate (R09248, EC 2.5.1.90). Catalysed by octaprenyl-diphosphate synthase: ispB (HDIA_1168).

The pathway described above: Terpenoid backbone biosynthesis - Hartmannibacter diazotrophicus
KEGG pathway hdi00900
Class: Metabolism > Metabolism of terpenoids and polyketides

Terpenoids, also known as isoprenoids, are a large class of natural products consisting of isoprene (C5) units. There are two biosynthetic pathways, the mevalonate pathway and the non-mevalonate pathway or the MEP/DOXP pathway, for the terpenoid building blocks: isopentenyl diphosphate (IPP) and dimethylallyl diphosphate (DMAPP). The action of prenyltransferases then generates higher-order building blocks: geranyl diphosphate (GPP), farsenyl diphosphate (FPP), and geranylgeranyl diphosphate (GGPP), which are the precursors of monoterpenoids (C10), sesquiterpenoids (C15), and diterpenoids (C20), respectively. Condensation of these building blocks gives rise to the precursors of sterols (C30) and carotenoids (C40). The MEP/DOXP pathway is absent in higher animals and fungi, but in green plants the MEP/DOXP and mevalonate pathways co-exist in separate cellular compartments. The MEP/DOXP pathway, operating in the plastids, is responsible for the formation of essential oil monoterpenes and linalyl acetate, some sesquiterpenes, diterpenes, and carotenoids and phytol. The mevalonate pathway, operating in the cytosol, gives rise to triterpenes, sterols, and most sesquiterpenes.
